Predicted complex GPSM3-PLEKHG5-YWHAZ
Organism: Homo sapiens
Complex Portal accession: CPX-15758

Components:
PLEKHG5 (Pleckstrin homology domain-containing family G member 5, UniProt O94827)
YWHAZ (14-3-3 protein zeta/delta, UniProt P63104)
GPSM3 (G protein-signaling modulator 3, UniProt Q9Y4H4)

hu.MAP: huMAP3_00362.1
Evidence: machine learning method evidence used in automatic assertion (ECO:0008004)